# NXNL1
Organism: Sus scrofa

Receptors in cell-cell communication lists:
BSG: listed by ConnectomeDB2025; inferred from the human pair; PMID 25957687